Exchange and demand reactions in Clostridium kluyveri DSM 555
Subsystem of EMBL GEMs Clostridium kluyveri DSM 555, a genome-scale metabolic model of Clostridium kluyveri DSM 555. It holds 139 reactions.

Boundary reactions, extracellular space, both ways: (S)-Propane-1,2-diol; D-Glucose; H2O; H+; 2-Phosphoglycolate; L-Leucine; 3-Methylbutanoic acid; 3-Oxoadipate; L-alanine-D-glutamate-meso-2,6-diaminoheptanedioate; 4-Aminobenzoate; L-Alanine; Chloride; 5-Methylthio-D-ribose; L-Arabinose; 4-Aminobutanoate; Acetoacetate; Acetaldehyde; Acetate; Phosphate; Riboflavin; Ammonium; Adenine; Agmatine; L-Malate; D-Alanyl-D-alanine; D-Alanine; Glycine; L-Serine; L-Threonine; L-Arginine; Allantoin; Cys-Gly; Maltotriose; N-Acetyl-D-glucosamine(anhydrous)N-Acetylmuramic acid; D Arabinose; Fe3+; L-Lysine; Ornithine; L-Phenylalanine; Arsenite; Arsenate; Potassium; L-Proline; Beta-Alanine; Methanol; Butyrate (n-C4:0); Benzoate; Calcium; 1,5-Diaminopentane; Citrate; Magnesium; Mn2+; Co2+; Zinc; Succinate; Formate; Oxalate; CO2; Cu2+; O2; L-Glutamate; Deoxycytidine; D-Serine; Ethanol; H2; Fe2+; Folate; Fumarate; Sn-Glycero-3-phosphoethanolamine; Glycerophosphoglycerol; D-Galactose; D-Galactonate; D-Galactarate; Galactitol; D-Glucarate; D-Glucuronate; (R)-Glycerate; Glycerol; Guanine; Hydrogen sulfide; Protoheme; Hexanesulfonate; L-Histidine; 4-Hydroxyphenylacetate; Hypoxanthine; Taurine; Isobutyrate; L-Isoleucine; Maltoheptaose; D-Mannose; Two linked disacharide pentapeptide murein units (uncrosslinked, middle of chain); Two disacharide linked murein units, pentapeptide crosslinked tetrapeptide (A2pm->D-ala) (middle of chain); Two disacharide linked murein units, pentapeptide corsslinked tripeptide (A2pm->A2pm) (middle of chain); Three linked disacharide pentapeptide murein units (uncrosslinked, middle of chain); Three disacharide linked murein units (pentapeptide crosslinked tetrapeptide (A2pm->D-ala) tetrapeptide corsslinked tetrapeptide (A2pm->D-ala)) (middle of chain); Two disacharide linked murein units, tetrapeptide corsslinked tetrapeptide (A2pm->D-ala) (middle of chain); Three disacharide linked murein units (tetrapeptide crosslinked tetrapeptide (A2pm->D-ala) & tetrapeptide corsslinked tetrapeptide (A2pm->D-ala)) (middle of chain); Two linked disacharide pentapeptide and tetrapeptide murein units (uncrosslinked, middle of chain); Two linked disacharide tetrapeptide murein units (uncrosslinked, middle of chain); Two linked disacharide tetrapeptide and tripeptide murein units (uncrosslinked, middle of chain); Two linked disacharide pentapeptide and tripeptide murein units (uncrosslinked, middle of chain); L-Methionine; L Methionine S oxide; L methionine R oxide; Molybdate; Undecaprenyl-diphospho-N-acetylmuramoyl-(N-acetylglucosamine)-L-ala-D-glu-meso-2,6-diaminopimeloyl-D-ala-D-ala; Undecaprenyl diphosphate; Methanesulfonate; Nitrite; Nitrate; Nitric oxide; Phthiocerol dimycocerosate A (Mtb); Propionate (n-C3:0); 1-Propanol; Putrescine; Pullulan (n=1200 repeat units, alpha-1,4 and alph-1,6 bounds); Pyruvate; Sulfate; L-Tryptophan; L-Tyrosine; L-Valine; Raffinose; Spermidine; D-Sorbitol; Sulfite; Sulfur; Sucrose; Thiamin; Thymine; Toluene; Thiosulfate; Undecaprenyl phosphate; Uracil.
Boundary reactions, cytosol, leaves the system: 4-Hydroxy-benzyl alcohol; 5'-deoxyribose; Lipoate (protein bound); Molybdate; (2R,4S)-2-methyl-2,3,3,4-tetrahydroxytetrahydrofuran; Siroheme.